# Ttr
Organism: Rattus norvegicus (translated from human by orthology)
Evidence: text mining, prediction, high-throughput screens or automatic expansion of pathway diagrams; not curated as such by hand
Identifier: P02767
Protein name: Transthyretin

Text-mined or predicted regulation:
1. Hnf1b (Hepatocyte nuclear factor 1-beta) induces transcription of Ttr [ExTRI; PMID 11763995]
2. Transcription factors without a cited paper, each regulates transcription of Ttr: A0A8I5ZMQ8, Egr1, Tfap2c [PAZAR, DoRothEA confidence D]; A6IBW0, A6JIQ4, Cebpb, Ep300, Fos, Fosl1, Gata2, Jund, Max, Myc, Setdb1, Trim28 [ENCODE-distal]; Hhex, Nr2f6 [ReMap, DoRothEA confidence D]; Maff [ENCODE-proximal]; Sp1 [RegNetwork, TRED, DoRothEA confidence D]; Tal1 [ENCODE-distal, PAZAR, DoRothEA confidence D]